Nucleotide excision repair - Porphyromonas asaccharolytica
KEGG pathway pah03420
Organism: Porphyromonas asaccharolytica (Prokaryotes > Bacteria > Bacteroidota > Porphyromonas)
Projected from a reference pathway through KEGG orthologs, so not all of it need apply to this organism.
Class: Genetic Information Processing > Replication and repair

## Genes
- Poras_0314: transcription-repair coupling factor [K03723; EC 5.6.2.4]
- Poras_0628: excinuclease ABC,
- Poras_1076: excinuclease ABC,
- Poras_0056: UvrABC system protein
- Poras_0452: UvrABC system protein
